Organism: Pteruthius melanotis. Proteins placed by automatic annotation (unreviewed entries).

Member: leukotriene-A4 hydrolase (EC 3.3.2.6). Genes: Lta4h (PTEMEL_R03401, A0A852MB59)
  leukotriene A4 + H2O = leukotriene B4 [RHEA:22324]

Pathway: leukotriene B4 biosynthesis (lipid metabolism) in Pteruthius melanotis.
